# Multi-process regulation > SnRK1-kinase regulatory system > SnRK1 protein kinase complex > catalytic subunit alpha

Organism: Lotus japonicus
Source: MapMan bin assignment (MapMan store resource 543)

Genes assigned to this bin (1):
- lotjagi1g1v0506500

Identifier: 27.3.1.1
Parent bin: Multi-process regulation > SnRK1-kinase regulatory system > SnRK1 protein kinase complex
